L-leucine biosynthesis in Kingella kingae ATCC 23330

Class: Amino-acid biosynthesis. Proteins placed by automatic annotation (unreviewed entries).

Sub-pathway: L-leucine from 3-methyl-2-oxobutanoate
Step 1 of 4: 2-isopropylmalate synthase (EC 2.3.3.13). Genes: leuA2 (HMPREF0476_1220, F5S7N7)
  3-methyl-2-oxobutanoate + acetyl-CoA + H2O = (2S)-2-isopropylmalate + CoA + H(+) [RHEA:21524]
Step 2 of 4: 3-isopropylmalate dehydratase (EC 4.2.1.33). Genes: leuD (HMPREF0476_1439, F5S8A8), leuC (HMPREF0476_1442, F5S8B1)
  (2R,3S)-3-isopropylmalate = (2S)-2-isopropylmalate [RHEA:32287]
Step 3 of 4: 3-isopropylmalate dehydrogenase (EC 1.1.1.85). Genes: leuB (HMPREF0476_0217, F5S4T4)
  (2R,3S)-3-isopropylmalate + NAD(+) = 4-methyl-2-oxopentanoate + CO2 + NADH [RHEA:32271]
Step 4 of 4: branched-chain-amino-acid transaminase (EC 2.6.1.42). Genes: ilvE (HMPREF0476_0226, F5S4U3)
  L-isoleucine + 2-oxoglutarate = (S)-3-methyl-2-oxopentanoate + L-glutamate [RHEA:24801]
  L-leucine + 2-oxoglutarate = 4-methyl-2-oxopentanoate + L-glutamate [RHEA:18321]
  L-valine + 2-oxoglutarate = 3-methyl-2-oxobutanoate + L-glutamate [RHEA:24813]
